# Sesquiterpenoid and triterpenoid biosynthesis - Staphylococcus casei
KEGG pathway scaq00909
Organism: Staphylococcus casei (Prokaryotes > Bacteria > Bacilli > Staphylococcus)
Projected from a reference pathway through KEGG orthologs, so not all of it need apply to this organism.
Class: Metabolism > Metabolism of terpenoids and polyketides

[Reactions]
* trans,trans-Farnesyl diphosphate => Presqualene diphosphate. 2 trans,trans-Farnesyl diphosphate <=> Diphosphate + Presqualene diphosphate (R00702, EC 2.5.1.21). Catalysed by farnesyl-diphosphate farnesyltransferase: QMO72_06280.
* Presqualene diphosphate => Squalene. Presqualene diphosphate + NADPH + H+ <=> Diphosphate + Squalene + NADP+ (R02872, EC 2.5.1.21). Catalysed by farnesyl-diphosphate farnesyltransferase: QMO72_06280.
